Biotin biosynthesis in Achromobacter pestifer

Class: Cofactor biosynthesis. Proteins placed by automatic annotation (unreviewed entries).

Sub-pathway: 7,8-diaminononanoate from 8-amino-7-oxononanoate (SAM route)
Step 1 of 1: adenosylmethionine--8-amino-7-oxononanoate transaminase (EC 2.6.1.62). Genes: bioA (LMG3431_01830, A0A6S6YWS9), bioA (FOC84_24050, A0A7D4HT92)
  (8S)-8-amino-7-oxononanoate + S-adenosyl-L-methionine = S-adenosyl-4-methylsulfanyl-2-oxobutanoate + (7R,8S)-7,8-diammoniononanoate [RHEA:16861]

Sub-pathway: biotin from 7,8-diaminononanoate
Step 1 of 2: dethiobiotin synthase (EC 6.3.3.3). Genes: bioD (LMG3431_01827, A0A6S6YU88), bioD (FOC84_24035, A0A7D4E3J5)
  (7R,8S)-7,8-diammoniononanoate + CO2 + ATP = (4R,5S)-dethiobiotin + ADP + phosphate + 3 H(+) [RHEA:15805]
Step 2 of 2: biotin synthase (EC 2.8.1.6). Genes: bioB (LMG3431_05104, A0A6S6ZUT9), bioB (FOC84_20165, A0A7D4E0A3)
  (4R,5S)-dethiobiotin + (sulfur carrier)-SH + 2 reduced [2Fe-2S]-[ferredoxin] + 2 S-adenosyl-L-methionine = (sulfur carrier)-H + biotin + 2 5'-deoxyadenosine + 2 L-methionine + 2 oxidized [2Fe-2S]-[ferredoxin] [RHEA:22060]

Not placed at a step:
Member: 8-amino-7-oxononanoate synthase (EC 2.3.1.47). Genes: bioF_2 (LMG3431_01829, A0A6S6YU29)
  6-carboxyhexanoyl-[ACP] + L-alanine + H(+) = (8S)-8-amino-7-oxononanoate + holo-[ACP] + CO2 [RHEA:42288]
